Clusters of the STRING functional association network
Organism: Vigna angularis

Mixed, incl. Synthesis and degradation of ketone bodies, and Citrate synthase, C-terminal domain: A0A0L9T804, A0A0L9TBY2, A0A0L9TC30, A0A0L9TI50, A0A0L9TQH7, A0A0L9TT53, A0A0L9TTD4, A0A0L9U5F1, A0A0L9U8F3, A0A0L9UIS2, A0A0L9UJS8, A0A0L9UNA0, A0A0L9UQD2, A0A0L9USH4, A0A0L9UUF6, A0A0L9UV75, A0A0L9VDA2, A0A0L9VE98, A0A0L9VNE3, A0A0L9VPC1
Synthesis and degradation of ketone bodies, and Citrate synthase, C-terminal domain: A0A0L9T804, A0A0L9TBY2, A0A0L9TC30, A0A0L9TQH7, A0A0L9TT53, A0A0L9TTD4, A0A0L9U8F3, A0A0L9UIS2, A0A0L9UJS8, A0A0L9UNA0, A0A0L9UQD2, A0A0L9USH4, A0A0L9UUF6, A0A0L9UV75, A0A0L9VDA2
Citrate synthase, C-terminal domain, and ATP-grasp domain: A0A0L9TC30, A0A0L9TTD4, A0A0L9UIS2, A0A0L9UJS8, A0A0L9UNA0, A0A0L9USH4, A0A0L9UUF6, A0A0L9VDA2
Synthesis and degradation of ketone bodies: A0A0L9TBY2, A0A0L9TQH7, A0A0L9TT53, A0A0L9U8F3, A0A0L9UQD2, A0A0L9UV75
acetyl-CoA carboxylase activity: A0A0L9TI50, A0A0L9U5F1, A0A0L9VE98, A0A0L9VNE3, A0A0L9VPC1
Signaling by Retinoic Acid, and Dihydrolipoyl dehydrogenase complex: A0A0L9T2Z7, A0A0L9TCI9, A0A0L9TD63, A0A0L9TEB7, A0A0L9TEW1, A0A0L9TF19, A0A0L9TFD1, A0A0L9TS29, A0A0L9TSL8, A0A0L9TT76, A0A0L9TTH3, A0A0L9TVK3, A0A0L9TYM0, A0A0L9TYW3, A0A0L9TZD6, A0A0L9U0I1, A0A0L9U225, A0A0L9U6Q1, A0A0L9UEC3, A0A0L9UFL1, A0A0L9UWY3, A0A0L9VAE9, A0A0L9VFW6, A0A0L9VQ56, A0A0L9VQR1, A0A0L9VTG6
Signaling by Retinoic Acid, and Dihydrolipoyl dehydrogenase complex: A0A0L9T2Z7, A0A0L9TCI9, A0A0L9TD63, A0A0L9TEB7, A0A0L9TEW1, A0A0L9TF19, A0A0L9TFD1, A0A0L9TS29, A0A0L9TSL8, A0A0L9TTH3, A0A0L9TYM0, A0A0L9TYW3, A0A0L9TZD6, A0A0L9U0I1, A0A0L9UEC3, A0A0L9UFL1, A0A0L9UWY3, A0A0L9VFW6, A0A0L9VQ56, A0A0L9VQR1, A0A0L9VTG6
Dihydrolipoyl dehydrogenase complex, and e3 binding domain: A0A0L9T2Z7, A0A0L9TCI9, A0A0L9TD63, A0A0L9TEW1, A0A0L9TF19, A0A0L9TS29, A0A0L9TSL8, A0A0L9TTH3, A0A0L9TYM0, A0A0L9U0I1, A0A0L9UEC3, A0A0L9UFL1, A0A0L9UWY3, A0A0L9VTG6
Dihydrolipoyl dehydrogenase complex, and Dihydrolipoamide dehydrogenase: A0A0L9TEW1, A0A0L9TSL8, A0A0L9TTH3, A0A0L9U0I1, A0A0L9UEC3, A0A0L9UFL1, A0A0L9UWY3, A0A0L9VTG6
Pyruvate dehydrogenase (acetyl-transferring) E1 component, alpha subunit, subgroup y, and e3 binding domain: A0A0L9T2Z7, A0A0L9TCI9, A0A0L9TF19, A0A0L9TS29, A0A0L9TYM0
Carbon fixation in photosynthetic organisms, and Pyruvate kinase, C-terminal: A0A0L9T438, A0A0L9TDR3, A0A0L9TEI3, A0A0L9TGS7, A0A0L9TL37, A0A0L9TN34, A0A0L9TPV8, A0A0L9TQF5, A0A0L9TS09, A0A0L9TT47, A0A0L9TTU8, A0A0L9TWB5, A0A0L9TYK9, A0A0L9TYL3, A0A0L9U0A6, A0A0L9U3Z8, A0A0L9UG31, A0A0L9ULI1, A0A0L9ULK4, A0A0L9UMG9, A0A0L9UNN0, A0A0L9UPX2, A0A0L9UQL6, A0A0L9UTT3, A0A0L9UYD4, A0A0L9V3B0, A0A0L9V3F1, A0A0L9V538, A0A0L9V5E1, A0A0L9VB06, A0A0L9VHL1, A0A0L9VI23, A0A0L9VJ95, A0A0L9VP60, A0A0L9VP84, A0A0L9VPL6, A0A0L9VQI5, A0A0L9VU03, A0A0L9VUQ6
Malate metabolic process, and Pyruvate/Phosphoenolpyruvate kinase-like domain superfamily: A0A0L9T438, A0A0L9TDR3, A0A0L9TEI3, A0A0L9TGS7, A0A0L9TL37, A0A0L9TN34, A0A0L9TPV8, A0A0L9TQF5, A0A0L9TS09, A0A0L9TTU8, A0A0L9TWB5, A0A0L9TYK9, A0A0L9TYL3, A0A0L9U0A6, A0A0L9U3Z8, A0A0L9UG31, A0A0L9ULI1, A0A0L9ULK4, A0A0L9UNN0, A0A0L9UPX2, A0A0L9UQL6, A0A0L9UTT3, A0A0L9UYD4, A0A0L9V3F1, A0A0L9V538, A0A0L9VB06, A0A0L9VHL1, A0A0L9VI23, A0A0L9VP60, A0A0L9VP84, A0A0L9VQI5, A0A0L9VU03, A0A0L9VUQ6
Mixed, incl. Malate metabolic process, and Aspartate/other aminotransferase: A0A0L9T438, A0A0L9TDR3, A0A0L9TEI3, A0A0L9TGS7, A0A0L9TL37, A0A0L9TPV8, A0A0L9TQF5, A0A0L9TS09, A0A0L9TTU8, A0A0L9TWB5, A0A0L9TYL3, A0A0L9U0A6, A0A0L9U3Z8, A0A0L9UG31, A0A0L9ULI1, A0A0L9ULK4, A0A0L9UNN0, A0A0L9UPX2, A0A0L9UYD4, A0A0L9V3F1, A0A0L9V538, A0A0L9VB06, A0A0L9VHL1, A0A0L9VP60, A0A0L9VP84, A0A0L9VQI5, A0A0L9VU03, A0A0L9VUQ6
Malate metabolic process, and Aspartate/other aminotransferase: A0A0L9T438, A0A0L9TDR3, A0A0L9TEI3, A0A0L9TGS7, A0A0L9TL37, A0A0L9TPV8, A0A0L9TQF5, A0A0L9TS09, A0A0L9TTU8, A0A0L9TWB5, A0A0L9U3Z8, A0A0L9UG31, A0A0L9ULK4, A0A0L9UNN0, A0A0L9UPX2, A0A0L9UYD4, A0A0L9V3F1, A0A0L9V538, A0A0L9VB06, A0A0L9VHL1, A0A0L9VQI5, A0A0L9VU03, A0A0L9VUQ6
Malate metabolic process, and L-lactate dehydrogenase: A0A0L9T438, A0A0L9TEI3, A0A0L9TL37, A0A0L9TPV8, A0A0L9TQF5, A0A0L9TWB5, A0A0L9U3Z8, A0A0L9UG31, A0A0L9UNN0, A0A0L9UPX2, A0A0L9V3F1, A0A0L9VB06, A0A0L9VHL1, A0A0L9VQI5, A0A0L9VU03
Malate metabolic process: A0A0L9TEI3, A0A0L9TL37, A0A0L9TQF5, A0A0L9TWB5, A0A0L9UG31, A0A0L9V3F1, A0A0L9VB06, A0A0L9VHL1, A0A0L9VQI5, A0A0L9VU03
Malic enzyme, NAD binding domain, and Malate synthase: A0A0L9TQF5, A0A0L9V3F1, A0A0L9VB06, A0A0L9VHL1, A0A0L9VQI5
Malate metabolic process: A0A0L9TEI3, A0A0L9TL37, A0A0L9TWB5, A0A0L9UG31, A0A0L9VU03
L-lactate dehydrogenase, and Malic enzyme, NAD binding domain: A0A0L9T438, A0A0L9TPV8, A0A0L9U3Z8, A0A0L9UNN0, A0A0L9UPX2
Aspartate/other aminotransferase, and Malate dehydrogenase, active site: A0A0L9TDR3, A0A0L9TGS7, A0A0L9TS09, A0A0L9TTU8, A0A0L9UYD4
Mixed, incl. Phosphoenolpyruvate carboxykinase, N-terminal, and Enolase, conserved site: A0A0L9TN34, A0A0L9TYK9, A0A0L9UQL6, A0A0L9UTT3, A0A0L9VI23
Mixed, incl. Aconitate hydratase activity, and deNEDDylase activity: A0A0L9TD07, A0A0L9TP64, A0A0L9TUD4, A0A0L9TXA9, A0A0L9U785, A0A0L9UEV0, A0A0L9UJJ8, A0A0L9UZJ5, A0A0L9UZY1, A0A0L9V5Q0, A0A0L9V6X6
Aconitate hydratase activity, and Isocitrate lyase family: A0A0L9TD07, A0A0L9U785, A0A0L9UEV0, A0A0L9UZY1, A0A0L9V5Q0
Glyoxylate and dicarboxylate metabolism: A0A0L9TEK8, A0A0L9TGC1, A0A0L9TP32, A0A0L9TQ75, A0A0L9U3N6, A0A0L9UIV4, A0A0L9UJ75, A0A0L9UNC3, A0A0L9UPQ8, A0A0L9UYS6, A0A0L9V5W9, A0A0L9VDW6, A0A0L9VMJ2
3-hydroxyisobutyrate dehydrogenase-related, and Glyoxylate cycle: A0A0L9TGC1, A0A0L9TQ75, A0A0L9UIV4, A0A0L9UJ75, A0A0L9UNC3, A0A0L9V5W9
Photorespiration, and Phosphoglycolate phosphatase activity: A0A0L9TEK8, A0A0L9TP32, A0A0L9U3N6, A0A0L9VDW6, A0A0L9VMJ2
D-isomer specific 2-hydroxyacid dehydrogenase, NAD binding domain, and Alanine metabolism: A0A0L9T6T1, A0A0L9TAB0, A0A0L9TMR5, A0A0L9TWD1, A0A0L9U0S7, A0A0L9UA44, A0A0L9UA82, A0A0L9UJ58, A0A0L9UK27, A0A0L9UYI6, A0A0L9UZ75
Glycerate dehydrogenase activity, and Alanine metabolism: A0A0L9T6T1, A0A0L9TAB0, A0A0L9TMR5, A0A0L9U0S7, A0A0L9UA44
Sulfur amino acid biosynthetic process, and S-adenosylmethionine metabolic process: A0A0L9T3E0, A0A0L9T4A6, A0A0L9T730, A0A0L9T7T9, A0A0L9TAD9, A0A0L9TF20, A0A0L9TF97, A0A0L9TGN9, A0A0L9TH00, A0A0L9TKV0, A0A0L9TLJ5, A0A0L9TNW7, A0A0L9TNW8, A0A0L9TQH1, A0A0L9TQH6, A0A0L9TS62, A0A0L9TTP9, A0A0L9TX93, A0A0L9TXX8, A0A0L9TZY3, A0A0L9U065, A0A0L9U0X0, A0A0L9U0Y2, A0A0L9U1F2, A0A0L9U234, A0A0L9U3W5, A0A0L9U704, A0A0L9U7Z5, A0A0L9U841, A0A0L9U892, A0A0L9U918, A0A0L9U9V3, A0A0L9UB65, A0A0L9UBA6, A0A0L9UFV2, A0A0L9UG92, A0A0L9UGD2, A0A0L9UM19, A0A0L9UPA4, A0A0L9UPZ9, A0A0L9UQG0, A0A0L9UQS4, A0A0L9UUI7, A0A0L9V375, A0A0L9V3G2, A0A0L9V3N6, A0A0L9V8C5, A0A0L9VA70, A0A0L9VE07, A0A0L9VE65, A0A0L9VEF2, A0A0L9VFF8, A0A0L9VFP8, A0A0L9VFS9, A0A0L9VJA9, A0A0L9VK32, A0A0L9VKD1, A0A0L9VN25, A0A0L9VN85
Methionine metabolic process, and S-adenosylmethionine metabolic process: A0A0L9T3E0, A0A0L9T4A6, A0A0L9T730, A0A0L9T7T9, A0A0L9TGN9, A0A0L9TH00, A0A0L9TLJ5, A0A0L9TNW7, A0A0L9TS62, A0A0L9TX93, A0A0L9TXX8, A0A0L9TZY3, A0A0L9U0X0, A0A0L9U0Y2, A0A0L9U1F2, A0A0L9U234, A0A0L9U7Z5, A0A0L9U892, A0A0L9U918, A0A0L9U9V3, A0A0L9UB65, A0A0L9UBA6, A0A0L9UFV2, A0A0L9UGD2, A0A0L9UM19, A0A0L9UPA4, A0A0L9UUI7, A0A0L9VA70, A0A0L9VE07, A0A0L9VE65, A0A0L9VEF2, A0A0L9VN25
Methionine metabolic process, and S-adenosylmethionine metabolic process: A0A0L9T3E0, A0A0L9T4A6, A0A0L9T730, A0A0L9TGN9, A0A0L9TH00, A0A0L9TLJ5, A0A0L9TNW7, A0A0L9TS62, A0A0L9TX93, A0A0L9TXX8, A0A0L9U0Y2, A0A0L9U234, A0A0L9U7Z5, A0A0L9U892, A0A0L9U918, A0A0L9U9V3, A0A0L9UFV2, A0A0L9UGD2, A0A0L9UPA4, A0A0L9UUI7, A0A0L9VA70, A0A0L9VE07, A0A0L9VE65, A0A0L9VEF2, A0A0L9VN25
Methionine metabolic process, and S-adenosylmethionine metabolic process: A0A0L9T3E0, A0A0L9T4A6, A0A0L9TGN9, A0A0L9TH00, A0A0L9TLJ5, A0A0L9TNW7, A0A0L9TX93, A0A0L9U0Y2, A0A0L9U234, A0A0L9U7Z5, A0A0L9U892, A0A0L9U918, A0A0L9U9V3, A0A0L9UFV2, A0A0L9UGD2, A0A0L9UUI7, A0A0L9VA70, A0A0L9VE07, A0A0L9VE65, A0A0L9VN25
Cysteine formation from homocysteine, and S-methyltransferase activity: A0A0L9T3E0, A0A0L9T4A6, A0A0L9TH00, A0A0L9TNW7, A0A0L9U0Y2, A0A0L9U234, A0A0L9U7Z5, A0A0L9U892, A0A0L9U918, A0A0L9U9V3, A0A0L9UUI7, A0A0L9VA70, A0A0L9VE07, A0A0L9VE65, A0A0L9VN25
Adenosylhomocysteinase-like, and S-methyltransferase activity: A0A0L9U0Y2, A0A0L9U234, A0A0L9U7Z5, A0A0L9U892, A0A0L9U9V3, A0A0L9UUI7, A0A0L9VA70, A0A0L9VE07, A0A0L9VE65, A0A0L9VN25
Adenosylhomocysteinase-like, and Homocysteine-binding domain: A0A0L9U0Y2, A0A0L9U234, A0A0L9U7Z5, A0A0L9U9V3, A0A0L9VE07
